A KEGG organism pathway
Organism: Ustilaginoidea virens (Eukaryotes > Fungi > Ascomycetes > Sordariomycetes)
Genes are placed on KEGG's reference pathway by orthology. The organism may not use every step.
Only part of this genome's gene assignments is listed here.

[Reactions]
2-Aminoethylphosphonate => CMP-2-aminoethylphosphonate. CTP + 2-Aminoethylphosphonate <=> Diphosphate + CMP-2-aminoethylphosphonate (R04247, EC 2.7.7.14). Catalysed by ethanolamine-phosphate cytidylyltransferase: UV8b_07652 (66068429).
CMP-2-aminoethylphosphonate => Diacylglyceryl-2-aminoethylphosphonate. CMP-2-aminoethylphosphonate + 1,2-Diacyl-sn-glycerol <=> CMP + Diacylglyceryl-2-aminoethylphosphonate (R04920, EC 2.7.8.1). Catalysed by ethanolaminephosphotransferase: UV8b_01713 (66062491), UV8b_04346 (66065124).
N-Trimethyl-2-aminoethylphosphonate => CMP-N-trimethyl-2-aminoethylphosphonate. CTP + N-Trimethyl-2-aminoethylphosphonate <=> Diphosphate + CMP-N-trimethyl-2-aminoethylphosphonate (R02590, EC 2.7.7.15). Catalysed by choline-phosphate cytidylyltransferase: UV8b_04839 (66065617).

The pathway described above: Phosphonate and phosphinate metabolism - Ustilaginoidea virens
KEGG pathway uvi00440
Class: Metabolism > Metabolism of other amino acids
